Phospholipid metabolism in Edaphobacter modestus

Class: Lipid metabolism. Proteins placed by automatic annotation (unreviewed entries).

Member: acyl phosphate:glycerol-3-phosphate acyltransferase (EC 2.3.1.275). Genes: plsY (BDD14_4348, A0A4Q7YZT4)
  an acyl phosphate + sn-glycerol 3-phosphate = a 1-acyl-sn-glycero-3-phosphate + phosphate [RHEA:34075]
Member: phosphate acyltransferase (EC 2.3.1.274). Genes: plsX (BDD14_2738, A0A4Q7YVX6)
  a fatty acyl-[ACP] + phosphate = an acyl phosphate + holo-[ACP] [RHEA:42292]
